Organism: Lolium perenne
Source: MapMan bin assignment (PLAZA 5.0)

Pseudouridine synthase component Nap57/CBF5 (2):
V3.Lp_chr2_0G4066, V3.Lp_chr3_0G9090

Core component Nop10 (1):
V3.Lp_chr6_0G18658

Non-core component Nhp2/Naf1 (2):
V3.Lp_chr1_0G16932, V3.Lp_chr6_0G11806

MapMan bin: Protein biosynthesis > ribosome biogenesis > rRNA biosynthesis > post-transcriptional rRNA modification > pseudouridylation > H/ACA small nucleolar ribonucleoprotein (snoRNP) rRNA pseudouridylation complex
Identifier: 17.1.1.2.2.1
Parent bin: Protein biosynthesis > ribosome biogenesis > rRNA biosynthesis > post-transcriptional rRNA modification > pseudouridylation
Child terms with annotated genes: Protein biosynthesis > ribosome biogenesis > rRNA biosynthesis > post-transcriptional rRNA modification > pseudouridylation > H/ACA small nucleolar ribonucleoprotein (snoRNP) rRNA pseudouridylation complex > pseudouridine synthase component Nap57/CBF5 (2); Protein biosynthesis > ribosome biogenesis > rRNA biosynthesis > post-transcriptional rRNA modification > pseudouridylation > H/ACA small nucleolar ribonucleoprotein (snoRNP) rRNA pseudouridylation complex > core component Nop10 (1); Protein biosynthesis > ribosome biogenesis > rRNA biosynthesis > post-transcriptional rRNA modification > pseudouridylation > H/ACA small nucleolar ribonucleoprotein (snoRNP) rRNA pseudouridylation complex > non-core component Nhp2/Naf1 (2)
